Organism: Musa acuminata
Source: MapMan bin assignment (PLAZA 5.0)

Genes assigned to this bin (2):
- Ma06_g33100
- Ma09_g09720

MapMan bin: RNA biosynthesis > RNA polymerase II-dependent transcription > transcription initiation > SNAP snRNA transcription factor complex > component SNAPC4
Identifier: 15.3.3.7.3
Parent bin: RNA biosynthesis > RNA polymerase II-dependent transcription > transcription initiation > SNAP snRNA transcription factor complex
